Asparagine biosynthesis in Rhodothermus marinus DSM 4252

Genome GCF_000024845.1 (Other_Bacteria); 1 of 2 orthologous groups present.

- AsnB, Asparagine synthetase B (glutamine-hydrolyzing) (COG0367; EC 6.3.5.4): RMAR_RS04805 (WP_012843473.1, 676 aa), RMAR_RS10310 (WP_012844562.1, 441 aa), RMAR_RS11910 (WP_012844874.1, 554 aa)
Not found in this genome: AsnA (COG2502)
